Nol8
Organism: Rattus norvegicus (translated from human by orthology)
Evidence: text mining, prediction, high-throughput screens or automatic expansion of pathway diagrams; not curated as such by hand
Identifier: A0A1W2Q629

Text-mined or predicted regulation:
1. Transcription factors without a cited paper, each regulates transcription of Nol8: A0A8I5ZPH2, Srebf1 [ReMap, DoRothEA confidence D]; Ets1, Gata3, Mitf, Runx1 [PAZAR, DoRothEA confidence D]; Max, Myc, Usf2 [ENCODE-proximal]